Pathway: Carbon fixation in photosynthetic organisms - Streptomyces argyrophylli
KEGG pathway sarg00710
Organism: Streptomyces argyrophylli (Prokaryotes > Bacteria > Actinomycetota > Streptomyces)
The steps and any description are KEGG's general ones. This genome's genes are matched to them by orthology.
Class: Metabolism > Energy metabolism

[CAM (Crassulacean acid metabolism), dark (module M00168, complete in this genome)]
1) Phosphoenolpyruvate + CO2 => Oxaloacetate. Orthophosphate + Oxaloacetate <=> H2O + Phosphoenolpyruvate + CO2 (R00345, EC 4.1.1.31). Catalysed by phosphoenolpyruvate carboxylase: ppc (HKX69_20125).
2) Oxaloacetate => (S)-Malate. (S)-Malate + NAD+ <=> Oxaloacetate + NADH + H+ (R00342, EC 1.1.1.37). Catalysed by malate dehydrogenase: HKX69_13315.

[Reductive pentose phosphate cycle (Calvin cycle) (module M00165, partly present)]
1) CO2 + D-Ribulose 1,5-bisphosphate => 3-Phospho-D-glycerate. Reaction R00024. No gene is listed for this step.
2) 3-Phospho-D-glycerate => 3-Phospho-D-glyceroyl phosphate. ATP + 3-Phospho-D-glycerate <=> ADP + 3-Phospho-D-glyceroyl phosphate (R01512, EC 2.7.2.3). Catalysed by phosphoglycerate kinase: HKX69_26315.
3) 3-Phospho-D-glyceroyl phosphate => D-Glyceraldehyde 3-phosphate. D-Glyceraldehyde 3-phosphate + Orthophosphate + NAD+ <=> 3-Phospho-D-glyceroyl phosphate + NADH + H+ (R01061, EC 1.2.1.12). Catalysed by glyceraldehyde 3-phosphate dehydrogenase (phosphorylating): gap (HKX69_26310), HKX69_32690, gap (HKX69_33970).
4) D-Glyceraldehyde 3-phosphate <=> Glycerone phosphate (R01015, EC 5.3.1.1). Catalysed by triosephosphate isomerase (TIM): HKX69_26320.
5) D-Glyceraldehyde 3-phosphate + Glycerone phosphate => D-Fructose 1,6-bisphosphate. D-Fructose 1,6-bisphosphate <=> Glycerone phosphate + D-Glyceraldehyde 3-phosphate (R01068, EC 4.1.2.13). Catalysed by fructose-bisphosphate aldolase, class II: fbaA (HKX69_16210), HKX69_34690.
6) D-Fructose 1,6-bisphosphate => D-Fructose 6-phosphate. D-Fructose 1,6-bisphosphate + H2O <=> D-Fructose 6-phosphate + Orthophosphate (R00762, EC 3.1.3.11). Catalysed by fructose-1,6-bisphosphatase II: glpX (HKX69_12320).
7) D-Fructose 6-phosphate + D-Glyceraldehyde 3-phosphate <=> D-Erythrose 4-phosphate + D-Xylulose 5-phosphate (R01067, EC 2.2.1.1). Catalysed by transketolase: HKX69_04370, HKX69_04885, HKX69_05450, HKX69_26415.
8) D-Erythrose 4-phosphate + Glycerone phosphate => Sedoheptulose 1,7-bisphosphate. Sedoheptulose 1,7-bisphosphate <=> Glycerone phosphate + D-Erythrose 4-phosphate (R01829, EC 4.1.2.13). Catalysed by fructose-bisphosphate aldolase, class II: fbaA, HKX69_34690.
9) From the product of step 7: D-Erythrose 4-phosphate + D-Fructose 6-phosphate => Sedoheptulose 7-phosphate + D-Glyceraldehyde 3-phosphate. Sedoheptulose 7-phosphate + D-Glyceraldehyde 3-phosphate <=> D-Erythrose 4-phosphate + D-Fructose 6-phosphate (R08575, EC 2.2.1.2). Catalysed by transaldolase: tal (HKX69_04890), tal (HKX69_26410).
10) From the product of step 8: Sedoheptulose 1,7-bisphosphate => Sedoheptulose 7-phosphate. Reaction R01845. No gene is listed for this step.
11) Sedoheptulose 7-phosphate + D-Glyceraldehyde 3-phosphate <=> D-Ribose 5-phosphate + D-Xylulose 5-phosphate (R01641, EC 2.2.1.1). Catalysed by transketolase: HKX69_04370, HKX69_04885, HKX69_05450, HKX69_26415.
12) D-Ribose 5-phosphate <=> D-Ribulose 5-phosphate (R01056, EC 5.3.1.6). Catalysed by ribose 5-phosphate isomerase B: HKX69_22895, HKX69_31780.
13) From the product of step 11: D-Xylulose 5-phosphate => D-Ribulose 5-phosphate. D-Ribulose 5-phosphate <=> D-Xylulose 5-phosphate (R01529, EC 5.1.3.1). Catalysed by ribulose-phosphate 3-epimerase: rpe (HKX69_28905).
14) D-Ribulose 5-phosphate => D-Ribulose 1,5-bisphosphate. Reaction R01523. No gene is listed for this step.

[Further reactions]
* Pyruvate => Phosphoenolpyruvate. ATP + Pyruvate + Orthophosphate <=> AMP + Phosphoenolpyruvate + Diphosphate (R00206, EC 2.7.9.1). Catalysed by pyruvate, orthophosphate dikinase: HKX69_00310, HKX69_23600, HKX69_33530.

[Modules complete in this genome]
* CAM (Crassulacean acid metabolism), dark (M00168)
